Organism: Punica granatum
Source: MapMan bin assignment (PLAZA 5.0)

Genes assigned to this bin (3):
- PGR102G2598
- PGR119G1107
- PGR102G0525

MapMan bin: Protein homeostasis > protein quality control > ER Quality Control (ERQC) machinery > calnexin/calreticulin chaperone system > CNX-CRT cycle > lectin chaperone (CNX)
Identifier: 19.1.1.1.1.1
Parent bin: Protein homeostasis > protein quality control > ER Quality Control (ERQC) machinery > calnexin/calreticulin chaperone system > CNX-CRT cycle
